Glycerophospholipid metabolism in Massilia alkalitolerans DSM 17462
Subsystem of EMBL GEMs Massilia alkalitolerans DSM 17462, a genome-scale metabolic model of Massilia alkalitolerans DSM 17462. It holds 156 reactions and 16 genes.
The model file names no subsystems; reactions are grouped by the subsystem or pathway that their identifiers have in BiGG, VMH, KEGG or MetaCyc, so a group may be only a fragment of its pathway.

1. Acyl-(acyl carrier protein):phosphate acyltransferase (C12:0) (ACPPAT120)
   Dodecanoyl-ACP (n-C12:0ACP) + H+ + Phosphate -> Acyl carrier protein + Dodecanoly-phosphate (n-C12:0)  (cytosol)
   Genes: WP_027863718.1 or (WP_020653257.1 and WP_027863718.1)

2. Acyl-phosphate:glycerol-3-phosphate acyltransferase (C12:0) (APG3PAT120)
   Dodecanoly-phosphate (n-C12:0) + Glycerol 3-phosphate -> 1-dodecanoyl-sn-glycerol 3-phosphate + H+ + Phosphate  (cytosol)
   Genes: WP_027866710.1

3. 1-tetradecanoyl-sn-glycerol 3-phosphate O-acyltransferase (n-C12:0) (AGPAT120), EC 2.3.1.51
   1-dodecanoyl-sn-glycerol 3-phosphate + Dodecanoyl-ACP (n-C12:0ACP) -> Acyl carrier protein + 1,2-didodecanoyl-sn-glycerol 3-phosphate  (cytosol)
   Genes: WP_051306555.1

4. CDP-diacylglycerol synthetase (n-C12:0) (DASYN120), EC 2.7.7.41
   CTP + H+ + 1,2-didodecanoyl-sn-glycerol 3-phosphate -> CDP-1,2-didodecanoylglycerol + Diphosphate  (cytosol)
   Genes: WP_027865303.1

5. Phosphatidylglycerol synthase (n-C12:0) (PGSA120), EC 2.7.8.5
   CDP-1,2-didodecanoylglycerol + Glycerol 3-phosphate -> CMP + H+ + Phosphatidylglycerophosphate (didodecanoyl, n-C12:0)  (cytosol)
   Genes: WP_027863700.1

6. Phosphatidylserine syntase (n-C12:0) (PSSA120), EC 2.7.8.8
   CDP-1,2-didodecanoylglycerol + L-Serine -> CMP + H+ + Phosphatidylserine (didodecanoyl, n-C12:0)  (cytosol)
   Genes: WP_027867688.1 or WP_051306614.1

7. Phosphatidylserine decarboxylase (n-C12:0) (PSD120), EC 4.1.1.65
   H+ + Phosphatidylserine (didodecanoyl, n-C12:0) -> CO2 + Phosphatidylethanolamine (didodecanoyl, n-C12:0)  (cytosol)
   Genes: WP_084416637.1

8. Phosphatidate phosphatase (n-C12:0) (PAPA120)
   H2O + 1,2-didodecanoyl-sn-glycerol 3-phosphate -> 1,2-Diacyl-sn-glycerol (didodecanoyl, n-C12:0) + Phosphate  (cytosol)

9. Diacylglycerol kinase (n-C12:0) (DAGK120)
   1,2-Diacyl-sn-glycerol (didodecanoyl, n-C12:0) + ATP -> ADP + H+ + 1,2-didodecanoyl-sn-glycerol 3-phosphate  (cytosol)
   Genes: WP_027865218.1 or WP_084416627.1

10. Acyl-(acyl carrier protein):phosphate acyltransferase (C14:0) (ACPPAT140)
   H+ + Myristoyl-ACP (n-C14:0ACP) + Phosphate -> Acyl carrier protein + Tetradecanoyl-phosphate (n-C14:0)  (cytosol)
   Genes: WP_027863718.1 or (WP_020653257.1 and WP_027863718.1)

11. Acyl-phosphate:glycerol-3-phosphate acyltransferase (C14:0) (APG3PAT140)
   Glycerol 3-phosphate + Tetradecanoyl-phosphate (n-C14:0) -> 1-tetradecanoyl-sn-glycerol 3-phosphate + H+ + Phosphate  (cytosol)
   Genes: WP_027866710.1

12. 1-tetradecanoyl-sn-glycerol 3-phosphate O-acyltransferase (n-C14:0) (AGPAT140), EC 2.3.1.51
   1-tetradecanoyl-sn-glycerol 3-phosphate + Myristoyl-ACP (n-C14:0ACP) -> Acyl carrier protein + 1,2-ditetradecanoyl-sn-glycerol 3-phosphate  (cytosol)
   Genes: WP_051306555.1

13. CDP-diacylglycerol synthetase (n-C14:0) (DASYN140), EC 2.7.7.41
   CTP + H+ + 1,2-ditetradecanoyl-sn-glycerol 3-phosphate -> CDP-1,2-ditetradecanoylglycerol + Diphosphate  (cytosol)

14. Phosphatidylglycerol synthase (n-C14:0) (PGSA140)
   CDP-1,2-ditetradecanoylglycerol + Glycerol 3-phosphate -> CMP + H+ + Phosphatidylglycerophosphate (ditetradecanoyl, n-C14:0)  (cytosol)
   Genes: WP_027863700.1

15. Phosphatidylserine syntase (n-C14:0) (PSSA140)
   CDP-1,2-ditetradecanoylglycerol + L-Serine -> CMP + H+ + Phosphatidylserine (ditetradecanoyl, n-C14:0)  (cytosol)
   Genes: WP_051306614.1

16. Phosphatidylserine decarboxylase (n-C14:0) (PSD140)
   H+ + Phosphatidylserine (ditetradecanoyl, n-C14:0) -> CO2 + Phosphatidylethanolamine (ditetradecanoyl, n-C14:0)  (cytosol)
   Genes: WP_084416637.1

17. Phosphatidate phosphatase (n-C14:0) (PAPA140)
   H2O + 1,2-ditetradecanoyl-sn-glycerol 3-phosphate -> 1,2-Diacyl-sn-glycerol (ditetradecanoyl, n-C14:0) + Phosphate  (cytosol)

18. Diacylglycerol kinase (n-C14:0) (DAGK140)
   1,2-Diacyl-sn-glycerol (ditetradecanoyl, n-C14:0) + ATP -> ADP + H+ + 1,2-ditetradecanoyl-sn-glycerol 3-phosphate  (cytosol)
   Genes: WP_027865218.1 or WP_084416627.1

19. Acyl-(acyl carrier protein):phosphate acyltransferase (C14:1) (ACPPAT141)
   H+ + Phosphate + Cis-tetradec-7-enoyl-[acyl-carrier protein] (n-C14:1) -> Acyl carrier protein + Tetradecanoyl-phosphate (n-C14:1)  (cytosol)
   Genes: WP_027863718.1 or (WP_020653257.1 and WP_027863718.1)

20. Acyl-phosphate:glycerol-3-phosphate acyltransferase (C14:1) (APG3PAT141)
   Glycerol 3-phosphate + Tetradecanoyl-phosphate (n-C14:1) -> 1-tetradec-7-enoyl-sn-glycerol 3-phosphate + H+ + Phosphate  (cytosol)
   Genes: WP_027866710.1

21. 1-tetradec-7-enoyl-sn-glycerol 3-phosphate O-acyltransferase (n-C14:1) (AGPAT141), EC 2.3.1.51
   1-tetradec-7-enoyl-sn-glycerol 3-phosphate + Cis-tetradec-7-enoyl-[acyl-carrier protein] (n-C14:1) -> Acyl carrier protein + 1,2-ditetradec-7-enoyl-sn-glycerol 3-phosphate  (cytosol)
   Genes: WP_051306555.1

22. CDP-diacylglycerol synthetase (n-C14:1) (DASYN141), EC 2.7.7.41
   CTP + H+ + 1,2-ditetradec-7-enoyl-sn-glycerol 3-phosphate -> CDP-1,2-ditetradec-7-enoylglycerol + Diphosphate  (cytosol)

23. Phosphatidylglycerol synthase (n-C14:1) (PGSA141)
   CDP-1,2-ditetradec-7-enoylglycerol + Glycerol 3-phosphate -> CMP + H+ + Phosphatidylglycerophosphate (ditetradec-7-enoyl, n-C14:1)  (cytosol)
   Genes: WP_027863700.1

24. Phosphatidylserine syntase (n-C14:1) (PSSA141)
   CDP-1,2-ditetradec-7-enoylglycerol + L-Serine -> CMP + H+ + Phosphatidylserine (ditetradec-7-enoyl, n-C14:1)  (cytosol)
   Genes: WP_051306614.1

25. Phosphatidylserine decarboxylase (n-C14:1) (PSD141)
   H+ + Phosphatidylserine (ditetradec-7-enoyl, n-C14:1) -> CO2 + Phosphatidylethanolamine (ditetradec-7-enoyl, n-C14:1)  (cytosol)
   Genes: WP_084416637.1

26. Phosphatidate phosphatase (n-C14:1) (PAPA141)
   H2O + 1,2-ditetradec-7-enoyl-sn-glycerol 3-phosphate -> 1,2-Diacyl-sn-glycerol (ditetradec-7-enoyl, n-C14:1) + Phosphate  (cytosol)

27. Diacylglycerol kinase (n-C14:1) (DAGK141)
   1,2-Diacyl-sn-glycerol (ditetradec-7-enoyl, n-C14:1) + ATP -> ADP + H+ + 1,2-ditetradec-7-enoyl-sn-glycerol 3-phosphate  (cytosol)
   Genes: WP_027865218.1 or WP_084416627.1

28. Acyl-(acyl carrier protein):phosphate acyltransferase (C16:0) (ACPPAT160)
   H+ + Palmitoyl-ACP (n-C16:0ACP) + Phosphate -> Acyl carrier protein + Hexadecanoyl-phosphate (n-C16:0)  (cytosol)
   Genes: WP_027863718.1 or (WP_020653257.1 and WP_027863718.1)

29. Acyl-phosphate:glycerol-3-phosphate acyltransferase (C16:0) (APG3PAT160)
   Glycerol 3-phosphate + Hexadecanoyl-phosphate (n-C16:0) -> 1-hexadecanoyl-sn-glycerol 3-phosphate + H+ + Phosphate  (cytosol)
   Genes: WP_027866710.1

30. 1-hexadecanoyl-sn-glycerol 3-phosphate O-acyltransferase (n-C16:0) (AGPAT160), EC 2.3.1.51
   1-hexadecanoyl-sn-glycerol 3-phosphate + Palmitoyl-ACP (n-C16:0ACP) -> Acyl carrier protein + 1,2-dihexadecanoyl-sn-glycerol 3-phosphate  (cytosol)
   Genes: WP_051306555.1

31. CDP-diacylglycerol synthetase (n-C16:0) (DASYN160), EC 2.7.7.41
   CTP + H+ + 1,2-dihexadecanoyl-sn-glycerol 3-phosphate -> CDP-1,2-dihexadecanoylglycerol + Diphosphate  (cytosol)
   Genes: WP_027865303.1

32. Phosphatidylglycerol synthase (n-C16:0) (PGSA160), EC 2.7.8.5
   CDP-1,2-dihexadecanoylglycerol + Glycerol 3-phosphate -> CMP + H+ + Phosphatidylglycerophosphate (dihexadecanoyl, n-C16:0)  (cytosol)
   Genes: WP_027863700.1

33. Phosphatidylserine syntase (n-C16:0) (PSSA160), EC 2.7.8.8
   CDP-1,2-dihexadecanoylglycerol + L-Serine -> CMP + H+ + Phosphatidylserine (dihexadecanoyl, n-C16:0)  (cytosol)
   Genes: WP_027867688.1 or WP_051306614.1

34. Phosphatidylserine decarboxylase (n-C16:0) (PSD160), EC 4.1.1.65
   H+ + Phosphatidylserine (dihexadecanoyl, n-C16:0) -> CO2 + Phosphatidylethanolamine (dihexadecanoyl, n-C16:0)  (cytosol)
   Genes: WP_084416637.1

35. Phosphatidate phosphatase (n-C16:0) (PAPA160), EC 3.1.3.4
   H2O + 1,2-dihexadecanoyl-sn-glycerol 3-phosphate -> 1,2-Diacyl-sn-glycerol (dihexadecanoyl, n-C16:0) + Phosphate  (cytosol)

36. Diacylglycerol kinase (n-C16:0) (DAGK160), EC 2.7.1.107
   1,2-Diacyl-sn-glycerol (dihexadecanoyl, n-C16:0) + ATP -> ADP + H+ + 1,2-dihexadecanoyl-sn-glycerol 3-phosphate  (cytosol)
   Genes: WP_027865218.1 or WP_084416627.1

37. Acyl-(acyl carrier protein):phosphate acyltransferase (C16:1) (ACPPAT161)
   H+ + Cis-hexadec-9-enoyl-[acyl-carrier protein] (n-C16:1) + Phosphate -> Acyl carrier protein + Hexadecanoyl-phosphate (n-C16:1)  (cytosol)
   Genes: WP_027863718.1 or (WP_020653257.1 and WP_027863718.1)

38. Acyl-phosphate:glycerol-3-phosphate acyltransferase (C16:1) (APG3PAT161)
   Glycerol 3-phosphate + Hexadecanoyl-phosphate (n-C16:1) -> 1-hexadec-9-enoyl-sn-glycerol 3-phosphate + H+ + Phosphate  (cytosol)
   Genes: WP_027866710.1

39. 1-hexadec-7-enoyl-sn-glycerol 3-phosphate O-acyltransferase (n-C16:1) (AGPAT161), EC 2.3.1.51
   1-hexadec-9-enoyl-sn-glycerol 3-phosphate + Cis-hexadec-9-enoyl-[acyl-carrier protein] (n-C16:1) -> Acyl carrier protein + 1,2-dihexadec-9-enoyl-sn-glycerol 3-phosphate  (cytosol)
   Genes: WP_051306555.1

40. CDP-diacylglycerol synthetase (n-C16:1) (DASYN161), EC 2.7.7.41
   CTP + H+ + 1,2-dihexadec-9-enoyl-sn-glycerol 3-phosphate -> CDP-1,2-dihexadec-9-enoylglycerol + Diphosphate  (cytosol)
   Genes: WP_027865303.1

41. Phosphatidylglycerol synthase (n-C16:1) (PGSA161), EC 2.7.8.5
   CDP-1,2-dihexadec-9-enoylglycerol + Glycerol 3-phosphate -> CMP + H+ + Phosphatidylglycerophosphate (dihexadec-9-enoyl, n-C16:1)  (cytosol)
   Genes: WP_027863700.1

42. Phosphatidylserine syntase (n-C16:1) (PSSA161), EC 2.7.8.8
   CDP-1,2-dihexadec-9-enoylglycerol + L-Serine -> CMP + H+ + Phosphatidylserine (dihexadec-9-enoyl, n-C16:1)  (cytosol)
   Genes: WP_027867688.1 or WP_051306614.1

43. Phosphatidylserine decarboxylase (n-C16:1) (PSD161), EC 4.1.1.65
   H+ + Phosphatidylserine (dihexadec-9-enoyl, n-C16:1) -> CO2 + Phosphatidylethanolamine (dihexadec-9enoyl, n-C16:1)  (cytosol)
   Genes: WP_084416637.1

44. Acyl-(acyl carrier protein):phosphate acyltransferase (C18:0) (ACPPAT180)
   H+ + Octadecanoyl-ACP (n-C18:0ACP) + Phosphate -> Acyl carrier protein + Octadecanoyl-phosphate (n-C18:0)  (cytosol)
   Genes: WP_027863718.1 or (WP_020653257.1 and WP_027863718.1)

45. Acyl-phosphate:glycerol-3-phosphate acyltransferase (C18:0) (APG3PAT180)
   Glycerol 3-phosphate + Octadecanoyl-phosphate (n-C18:0) -> 1-octadecanoyl-sn-glycerol 3-phosphate + H+ + Phosphate  (cytosol)
   Genes: WP_027866710.1

46. 1-octadecanoyl-sn-glycerol 3-phosphate O-acyltransferase (n-C18:0) (AGPAT180), EC 2.3.1.51
   1-octadecanoyl-sn-glycerol 3-phosphate + Octadecanoyl-ACP (n-C18:0ACP) -> Acyl carrier protein + 1,2-dioctadecanoyl-sn-glycerol 3-phosphate  (cytosol)
   Genes: WP_051306555.1

47. CDP-diacylglycerol synthetase (n-C18:0) (DASYN180), EC 2.7.7.41
   CTP + H+ + 1,2-dioctadecanoyl-sn-glycerol 3-phosphate -> CDP-1,2-dioctadecanoylglycerol + Diphosphate  (cytosol)
   Genes: WP_027865303.1

48. Phosphatidylglycerol synthase (n-C18:0) (PGSA180), EC 2.7.8.5
   CDP-1,2-dioctadecanoylglycerol + Glycerol 3-phosphate -> CMP + H+ + Phosphatidylglycerophosphate (dioctadecanoyl, n-C18:0)  (cytosol)
   Genes: WP_027863700.1

49. Phosphatidylserine syntase (n-C18:0) (PSSA180), EC 2.7.8.8
   CDP-1,2-dioctadecanoylglycerol + L-Serine -> CMP + H+ + Phosphatidylserine (dioctadecanoyl, n-C18:0)  (cytosol)
   Genes: WP_027867688.1 or WP_051306614.1

50. Phosphatidylserine decarboxylase (n-C18:0) (PSD180), EC 4.1.1.65
   H+ + Phosphatidylserine (dioctadecanoyl, n-C18:0) -> CO2 + Phosphatidylethanolamine (dioctadecanoyl, n-C18:0)  (cytosol)
   Genes: WP_084416637.1

51. Phosphatidate phosphatase (n-C18:0) (PAPA180)
   H2O + 1,2-dioctadecanoyl-sn-glycerol 3-phosphate -> 1,2-Diacyl-sn-glycerol (dioctadecanoyl, n-C18:0) + Phosphate  (cytosol)

52. Diacylglycerol kinase (n-C18:0) (DAGK180)
   1,2-Diacyl-sn-glycerol (dioctadecanoyl, n-C18:0) + ATP -> ADP + H+ + 1,2-dioctadecanoyl-sn-glycerol 3-phosphate  (cytosol)
   Genes: WP_027865218.1 or WP_084416627.1

53. Acyl-(acyl carrier protein):phosphate acyltransferase (C18:1) (ACPPAT181)
   H+ + Cis-octadec-11-enoyl-[acyl-carrier protein] (n-C18:1) + Phosphate -> Acyl carrier protein + Octadecanoyl-phosphate (n-C18:1)  (cytosol)
   Genes: WP_027863718.1 or (WP_020653257.1 and WP_027863718.1)

54. Acyl-phosphate:glycerol-3-phosphate acyltransferase (C18:1) (APG3PAT181)
   Glycerol 3-phosphate + Octadecanoyl-phosphate (n-C18:1) -> 1-octadec-11-enoyl-sn-glycerol 3-phosphate + H+ + Phosphate  (cytosol)
   Genes: WP_027866710.1

55. 1-octadec-7-enoyl-sn-glycerol 3-phosphate O-acyltransferase (n-C18:1) (AGPAT181), EC 2.3.1.51
   1-octadec-11-enoyl-sn-glycerol 3-phosphate + Cis-octadec-11-enoyl-[acyl-carrier protein] (n-C18:1) -> Acyl carrier protein + 1,2-dioctadec-11-enoyl-sn-glycerol 3-phosphate  (cytosol)
   Genes: WP_051306555.1

56. CDP-diacylglycerol synthetase (n-C18:1) (DASYN181), EC 2.7.7.41
   CTP + H+ + 1,2-dioctadec-11-enoyl-sn-glycerol 3-phosphate -> CDP-1,2-dioctadec-11-enoylglycerol + Diphosphate  (cytosol)
   Genes: WP_027865303.1

57. Phosphatidylglycerol synthase (n-C18:1) (PGSA181), EC 2.7.8.5
   CDP-1,2-dioctadec-11-enoylglycerol + Glycerol 3-phosphate -> CMP + H+ + Phosphatidylglycerophosphate (dioctadec-11-enoyl, n-C18:1)  (cytosol)
   Genes: WP_027863700.1

58. Phosphatidylserine syntase (n-C18:1) (PSSA181), EC 2.7.8.8
   CDP-1,2-dioctadec-11-enoylglycerol + L-Serine -> CMP + H+ + Phosphatidylserine (dioctadec-11-enoyl, n-C18:1)  (cytosol)
   Genes: WP_027867688.1 or WP_051306614.1

59. Phosphatidylserine decarboxylase (n-C18:1) (PSD181), EC 4.1.1.65
   H+ + Phosphatidylserine (dioctadec-11-enoyl, n-C18:1) -> CO2 + Phosphatidylethanolamine (dioctadec-11-enoyl, n-C18:1)  (cytosol)
   Genes: WP_084416637.1

60. Phosphatidate phosphatase (n-C18:1) (PAPA181)
   H2O + 1,2-dioctadec-11-enoyl-sn-glycerol 3-phosphate -> 1,2-Diacyl-sn-glycerol (dioctadec-11-enoyl, n-C18:1) + Phosphate  (cytosol)

61. Diacylglycerol kinase (n-C18:1) (DAGK181)
   1,2-Diacyl-sn-glycerol (dioctadec-11-enoyl, n-C18:1) + ATP -> ADP + H+ + 1,2-dioctadec-11-enoyl-sn-glycerol 3-phosphate  (cytosol)
   Genes: WP_027865218.1 or WP_084416627.1

62. Diacylglycerol kinase (n-C16:1) (DAGK161)
   1,2-Diacyl-sn-glycerol (dihexadec-9-enoyl, n-C16:1) + ATP -> ADP + H+ + 1,2-dihexadec-9-enoyl-sn-glycerol 3-phosphate  (cytosol)
   Genes: WP_027865218.1 or WP_084416627.1

63. Glycerol-3-phosphate dehydrogenase (NADP) (G3PD2_1), EC 1.1.1.94
   Dihydroxyacetone phosphate + H+ + NADPH -> Glycerol 3-phosphate + NADP+  (cytosol)
   Genes: WP_036215614.1

64. Glycerophosphodiester phosphodiesterase (Glycerophosphoethanolamine) (GPDDA2), EC 3.1.4.46
   Sn-Glycero-3-phosphoethanolamine + H2O -> Ethanolamine + Glycerol 3-phosphate + H+  (cytosol)
   Genes: WP_027866803.1

65. Glycerophosphodiester phosphodiesterase (Glycerophosphoglycerol) (GPDDA4), EC 3.1.4.46
   Glycerophosphoglycerol + H2O -> Glycerol + Glycerol 3-phosphate + H+  (cytosol)
   Genes: WP_027866803.1

66. Lysophospholipase L2 (2-acylglycerophosphotidate, n-C12:0) (LPLIPAL2A120), EC 3.1.1.5
   2-dodecanoyl-sn-glycerol 3-phosphate + H2O -> Dodecanoate (n-C12:0) + Glycerol 3-phosphate + 2 H+  (cytosol)

67. 2-acyl-glycerophospho-ethanolamine acyltransferase (n-C12:0) (2AGPEAT120)
   2-Acyl-sn-glycero-3-phosphoethanolamine (n-C12:0) + ATP + Dodecanoate (n-C12:0) -> AMP + Phosphatidylethanolamine (didodecanoyl, n-C12:0) + Diphosphate  (cytosol)
   Genes: WP_027866770.1

68. 2-acyl-glycerophospho-glycerol acyltransferase (n-C12:0) (2AGPGAT120)
   2-Acyl-sn-glycero-3-phosphoglycerol (n-C12:0) + ATP + Dodecanoate (n-C12:0) -> AMP + Phosphatidylglycerol (didodecanoyl, n-C12:0) + Diphosphate  (cytosol)
   Genes: WP_027866770.1

69. Lysophospholipase L2 (2-acylglycerophosphotidate, n-C14:0) (LPLIPAL2A140), EC 3.1.1.5
   2-tetradecanoyl-sn-glycerol 3-phosphate + H2O -> Glycerol 3-phosphate + 2 H+ + Tetradecanoate (n-C14:0)  (cytosol)

70. 2-acyl-glycerophospho-ethanolamine acyltransferase (n-C14:0) (2AGPEAT140)
   2-Acyl-sn-glycero-3-phosphoethanolamine (n-C14:0) + ATP + Tetradecanoate (n-C14:0) -> AMP + Phosphatidylethanolamine (ditetradecanoyl, n-C14:0) + Diphosphate  (cytosol)
   Genes: WP_027866770.1

71. 2-acyl-glycerophospho-glycerol acyltransferase (n-C14:0) (2AGPGAT140)
   2-Acyl-sn-glycero-3-phosphoglycerol (n-C14:0) + ATP + Tetradecanoate (n-C14:0) -> AMP + Phosphatidylglycerol (ditetradecanoyl, n-C14:0) + Diphosphate  (cytosol)
   Genes: WP_027866770.1

72. Lysophospholipase L2 (2-acylglycerophosphotidate, n-C14:1) (LPLIPAL2A141), EC 3.1.1.5
   2-tetradec-7-enoyl-sn-glycerol 3-phosphate + H2O -> Glycerol 3-phosphate + 2 H+ + Tetradecenoate (n-C14:1)  (cytosol)

73. 2-acyl-glycerophospho-ethanolamine acyltransferase (n-C14:1) (2AGPEAT141)
   2-Acyl-sn-glycero-3-phosphoethanolamine (n-C14:1) + ATP + Tetradecenoate (n-C14:1) -> AMP + Phosphatidylethanolamine (ditetradec-7-enoyl, n-C14:1) + Diphosphate  (cytosol)
   Genes: WP_027866770.1

74. 2-acyl-glycerophospho-glycerol acyltransferase (n-C14:1) (2AGPGAT141)
   2-Acyl-sn-glycero-3-phosphoglycerol (n-C14:1) + ATP + Tetradecenoate (n-C14:1) -> AMP + Phosphatidylglycerol (ditetradec-7-enoyl, n-C14:1) + Diphosphate  (cytosol)
   Genes: WP_027866770.1

75. Lysophospholipase L2 (2-acylglycerophosphotidate, n-C16:0) (LPLIPAL2A160), EC 3.1.1.5
   2-hexadecanoyl-sn-glycerol 3-phosphate + H2O -> Glycerol 3-phosphate + 2 H+ + Hexadecanoate (n-C16:0)  (cytosol)

76. 2-acyl-glycerophospho-ethanolamine acyltransferase (n-C16:0) (2AGPEAT160), EC 2.3.1.40
   2-Acyl-sn-glycero-3-phosphoethanolamine (n-C16:0) + ATP + Hexadecanoate (n-C16:0) -> AMP + Phosphatidylethanolamine (dihexadecanoyl, n-C16:0) + Diphosphate  (cytosol)
   Genes: WP_027866770.1

77. 2-acyl-glycerophospho-glycerol acyltransferase (n-C16:0) (2AGPGAT160)
   2-Acyl-sn-glycero-3-phosphoglycerol (n-C16:0) + ATP + Hexadecanoate (n-C16:0) -> AMP + Phosphatidylglycerol (dihexadecanoyl, n-C16:0) + Diphosphate  (cytosol)
   Genes: WP_027866770.1

78. Lysophospholipase L2 (2-acylglycerophosphotidate, n-C16:1) (LPLIPAL2A161)
   2-hexadec-9-enoyl-sn-glycerol 3-phosphate + H2O -> Glycerol 3-phosphate + 2 H+ + Hexadecenoate (n-C16:1)  (cytosol)

79. 2-acyl-glycerophospho-ethanolamine acyltransferase (n-C16:1) (2AGPEAT161)
   2-Acyl-sn-glycero-3-phosphoethanolamine (n-C16:1) + ATP + Hexadecenoate (n-C16:1) -> AMP + Phosphatidylethanolamine (dihexadec-9enoyl, n-C16:1) + Diphosphate  (cytosol)
   Genes: WP_027866770.1

80. 2-acyl-glycerophospho-glycerol acyltransferase (n-C16:1) (2AGPGAT161)
   2-Acyl-sn-glycero-3-phosphoglycerol (n-C16:1) + ATP + Hexadecenoate (n-C16:1) -> AMP + Phosphatidylglycerol (dihexadec-9-enoyl, n-C16:1) + Diphosphate  (cytosol)
   Genes: WP_027866770.1

81. Lysophospholipase L2 (2-acylglycerophosphotidate, n-C18:0) (LPLIPAL2A180), EC 3.1.1.5
   2-octadecanoyl-sn-glycerol 3-phosphate + H2O -> Glycerol 3-phosphate + 2 H+ + Octadecanoate (n-C18:0)  (cytosol)

82. 2-acyl-glycerophospho-ethanolamine acyltransferase (n-C18:0) (2AGPEAT180), EC 2.3.1.40
   2-Acyl-sn-glycero-3-phosphoethanolamine (n-C18:0) + ATP + Octadecanoate (n-C18:0) -> AMP + Phosphatidylethanolamine (dioctadecanoyl, n-C18:0) + Diphosphate  (cytosol)
   Genes: WP_027866770.1

83. 2-acyl-glycerophospho-glycerol acyltransferase (n-C18:0) (2AGPGAT180)
   2-Acyl-sn-glycero-3-phosphoglycerol (n-C18:0) + ATP + Octadecanoate (n-C18:0) -> AMP + Phosphatidylglycerol (dioctadecanoyl, n-C18:0) + Diphosphate  (cytosol)
   Genes: WP_027866770.1

84. Lysophospholipase L2 (2-acylglycerophosphotidate, n-C18:1) (LPLIPAL2A181)
   2-octadec-11-enoyl-sn-glycerol 3-phosphate + H2O -> Glycerol 3-phosphate + 2 H+ + Octadecenoate (n-C18:1)  (cytosol)

85. 2-acyl-glycerophospho-ethanolamine acyltransferase (n-C18:1) (2AGPEAT181)
   2-Acyl-sn-glycero-3-phosphoethanolamine (n-C18:1) + ATP + Octadecenoate (n-C18:1) -> AMP + Phosphatidylethanolamine (dioctadec-11-enoyl, n-C18:1) + Diphosphate  (cytosol)
   Genes: WP_027866770.1

86. 2-acyl-glycerophospho-glycerol acyltransferase (n-C18:1) (2AGPGAT181)
   2-Acyl-sn-glycero-3-phosphoglycerol (n-C18:1) + ATP + Octadecenoate (n-C18:1) -> AMP + Phosphatidylglycerol (dioctadec-11-enoyl, n-C18:1) + Diphosphate  (cytosol)
   Genes: WP_027866770.1

87. Phosphatidylglycerol phosphate phosphatase (periplasm, n-C14:0) (PGPP120pp), EC 3.1.3.27
   H2O + Phosphatidylglycerophosphate (didodecanoyl, n-C12:0) -> Phosphatidylglycerol (didodecanoyl, n-C12:0) + Phosphate  (periplasm)

88. Phospholipase A1 (phosphatidylglycerol, n-C12:0) (periplasm) (PLIPA1G120pp)
   H2O + Phosphatidylglycerol (didodecanoyl, n-C12:0) -> 2-Acyl-sn-glycero-3-phosphoglycerol (n-C12:0) + Dodecanoate (n-C12:0) + H+  (periplasm)
   Genes: WP_027864491.1

89. Phospholipase A2 (phosphatidylglycerol, n-C12:0) (periplasm) (PLIPA2G120pp)
   H2O + Phosphatidylglycerol (didodecanoyl, n-C12:0) -> 1-Acyl-sn-glycero-3-phosphoglycerol (n-C12:0) + Dodecanoate (n-C12:0) + H+  (periplasm)
   Genes: WP_027864491.1

90. Lysophospholipase L1 (2-acylglycerophosphoglycerol, n-C12:0) (periplasm) (LPLIPAL1G120pp)
   1-Acyl-sn-glycero-3-phosphoglycerol (n-C12:0) + H2O -> Dodecanoate (n-C12:0) + Glycerophosphoglycerol + H+  (periplasm)
   Genes: WP_027864166.1

91. Phosphatidylglycerol phosphate phosphatase (periplasm, n-C14:0) (PGPP140pp)
   H2O + Phosphatidylglycerophosphate (ditetradecanoyl, n-C14:0) -> Phosphatidylglycerol (ditetradecanoyl, n-C14:0) + Phosphate  (periplasm)

92. Phospholipase A1 (phosphatidylglycerol, n-C14:0) (periplasm) (PLIPA1G140pp)
   H2O + Phosphatidylglycerol (ditetradecanoyl, n-C14:0) -> 2-Acyl-sn-glycero-3-phosphoglycerol (n-C14:0) + H+ + Tetradecanoate (n-C14:0)  (periplasm)
   Genes: WP_027864491.1

93. Phospholipase A2 (phosphatidylglycerol, n-C14:0) (periplasm) (PLIPA2G140pp)
   H2O + Phosphatidylglycerol (ditetradecanoyl, n-C14:0) -> 1-Acyl-sn-glycero-3-phosphoglycerol (n-C14:0) + H+ + Tetradecanoate (n-C14:0)  (periplasm)
   Genes: WP_027864491.1

94. Lysophospholipase L1 (2-acylglycerophosphoglycerol, n-C14:0) (periplasm) (LPLIPAL1G140pp)
   1-Acyl-sn-glycero-3-phosphoglycerol (n-C14:0) + H2O -> Glycerophosphoglycerol + H+ + Tetradecanoate (n-C14:0)  (periplasm)
   Genes: WP_027864166.1

95. Phosphatidylglycerol phosphate phosphatase (periplasm, n-C14:1) (PGPP141pp)
   H2O + Phosphatidylglycerophosphate (ditetradec-7-enoyl, n-C14:1) -> Phosphatidylglycerol (ditetradec-7-enoyl, n-C14:1) + Phosphate  (periplasm)

96. Phospholipase A1 (phosphatidylglycerol, n-C14:1) (periplasm) (PLIPA1G141pp)
   H2O + Phosphatidylglycerol (ditetradec-7-enoyl, n-C14:1) -> 2-Acyl-sn-glycero-3-phosphoglycerol (n-C14:1) + H+ + Tetradecenoate (n-C14:1)  (periplasm)
   Genes: WP_027864491.1

97. Phospholipase A2 (phosphatidylglycerol, n-C14:1) (periplasm) (PLIPA2G141pp)
   H2O + Phosphatidylglycerol (ditetradec-7-enoyl, n-C14:1) -> 1-Acyl-sn-glycero-3-phosphoglycerol (n-C14:1) + H+ + Tetradecenoate (n-C14:1)  (periplasm)
   Genes: WP_027864491.1

98. Lysophospholipase L1 (2-acylglycerophosphoglycerol, n-C14:1) (periplasm) (LPLIPAL1G141pp)
   1-Acyl-sn-glycero-3-phosphoglycerol (n-C14:1) + H2O -> Glycerophosphoglycerol + H+ + Tetradecenoate (n-C14:1)  (periplasm)
   Genes: WP_027864166.1

99. Phosphatidylglycerol phosphate phosphatase (periplasm, n-C16:0) (PGPP160pp), EC 3.1.3.27
   H2O + Phosphatidylglycerophosphate (dihexadecanoyl, n-C16:0) -> Phosphatidylglycerol (dihexadecanoyl, n-C16:0) + Phosphate  (periplasm)

100. Phospholipase A1 (phosphatidylglycerol, n-C16:0) (periplasm) (PLIPA1G160pp)
   H2O + Phosphatidylglycerol (dihexadecanoyl, n-C16:0) -> 2-Acyl-sn-glycero-3-phosphoglycerol (n-C16:0) + H+ + Hexadecanoate (n-C16:0)  (periplasm)
   Genes: WP_027864491.1

101. Phospholipase A2 (phosphatidylglycerol, n-C16:0) (periplasm) (PLIPA2G160pp)
   H2O + Phosphatidylglycerol (dihexadecanoyl, n-C16:0) -> 1-Acyl-sn-glycero-3-phosphoglycerol (n-C16:0) + H+ + Hexadecanoate (n-C16:0)  (periplasm)
   Genes: WP_027864491.1

102. Lysophospholipase L1 (2-acylglycerophosphoglycerol, n-C16:0) (periplasm) (LPLIPAL1G160pp)
   1-Acyl-sn-glycero-3-phosphoglycerol (n-C16:0) + H2O -> Glycerophosphoglycerol + H+ + Hexadecanoate (n-C16:0)  (periplasm)
   Genes: WP_027864166.1

103. Phosphatidylglycerol phosphate phosphatase (periplasm, n-C16:1) (PGPP161pp), EC 3.1.3.27
   H2O + Phosphatidylglycerophosphate (dihexadec-9-enoyl, n-C16:1) -> Phosphatidylglycerol (dihexadec-9-enoyl, n-C16:1) + Phosphate  (periplasm)

104. Phospholipase A1 (phosphatidylglycerol, n-C16:1) (periplasm) (PLIPA1G161pp)
   H2O + Phosphatidylglycerol (dihexadec-9-enoyl, n-C16:1) -> 2-Acyl-sn-glycero-3-phosphoglycerol (n-C16:1) + H+ + Hexadecenoate (n-C16:1)  (periplasm)
   Genes: WP_027864491.1

105. Phospholipase A2 (phosphatidylglycerol, n-C16:1) (periplasm) (PLIPA2G161pp)
   H2O + Phosphatidylglycerol (dihexadec-9-enoyl, n-C16:1) -> 1-Acyl-sn-glycero-3-phosphoglycerol (n-C16:1) + H+ + Hexadecenoate (n-C16:1)  (periplasm)
   Genes: WP_027864491.1

106. Lysophospholipase L1 (2-acylglycerophosphoglycerol, n-C16:1) (periplasm) (LPLIPAL1G161pp)
   1-Acyl-sn-glycero-3-phosphoglycerol (n-C16:1) + H2O -> Glycerophosphoglycerol + H+ + Hexadecenoate (n-C16:1)  (periplasm)
   Genes: WP_027864166.1

107. Phosphatidylglycerol phosphate phosphatase (periplasm, n-C18:0) (PGPP180pp), EC 3.1.3.27
   H2O + Phosphatidylglycerophosphate (dioctadecanoyl, n-C18:0) -> Phosphatidylglycerol (dioctadecanoyl, n-C18:0) + Phosphate  (periplasm)

108. Phospholipase A1 (phosphatidylglycerol, n-C18:0) (periplasm) (PLIPA1G180pp)
   H2O + Phosphatidylglycerol (dioctadecanoyl, n-C18:0) -> 2-Acyl-sn-glycero-3-phosphoglycerol (n-C18:0) + H+ + Octadecanoate (n-C18:0)  (periplasm)
   Genes: WP_027864491.1

109. Phospholipase A2 (phosphatidylglycerol, n-C18:0) (periplasm) (PLIPA2G180pp)
   H2O + Phosphatidylglycerol (dioctadecanoyl, n-C18:0) -> 1-Acyl-sn-glycero-3-phosphoglycerol (n-C18:0) + H+ + Octadecanoate (n-C18:0)  (periplasm)
   Genes: WP_027864491.1

110. Lysophospholipase L1 (2-acylglycerophosphoglycerol, n-C18:0) (periplasm) (LPLIPAL1G180pp)
   1-Acyl-sn-glycero-3-phosphoglycerol (n-C18:0) + H2O -> Glycerophosphoglycerol + H+ + Octadecanoate (n-C18:0)  (periplasm)
   Genes: WP_027864166.1

111. Phosphatidylglycerol phosphate phosphatase (periplasm, n-C18:1) (PGPP181pp), EC 3.1.3.27
   H2O + Phosphatidylglycerophosphate (dioctadec-11-enoyl, n-C18:1) -> Phosphatidylglycerol (dioctadec-11-enoyl, n-C18:1) + Phosphate  (periplasm)

112. Phospholipase A1 (phosphatidylglycerol, n-C18:1) (periplasm) (PLIPA1G181pp)
   H2O + Phosphatidylglycerol (dioctadec-11-enoyl, n-C18:1) -> 2-Acyl-sn-glycero-3-phosphoglycerol (n-C18:1) + H+ + Octadecenoate (n-C18:1)  (periplasm)
   Genes: WP_027864491.1

113. Phospholipase A2 (phosphatidylglycerol, n-C18:1) (periplasm) (PLIPA2G181pp)
   H2O + Phosphatidylglycerol (dioctadec-11-enoyl, n-C18:1) -> 1-Acyl-sn-glycero-3-phosphoglycerol (n-C18:1) + H+ + Octadecenoate (n-C18:1)  (periplasm)
   Genes: WP_027864491.1

114. Lysophospholipase L1 (2-acylglycerophosphoglycerol, n-C18:1) (periplasm) (LPLIPAL1G181pp)
   1-Acyl-sn-glycero-3-phosphoglycerol (n-C18:1) + H2O -> Glycerophosphoglycerol + H+ + Octadecenoate (n-C18:1)  (periplasm)
   Genes: WP_027864166.1

115. Phospholipase A1 (phosphatidate, n-C12:0) (periplasm) (PLIPA1A120pp), EC 3.1.1.32
   H2O + 1,2-didodecanoyl-sn-glycerol 3-phosphate -> 2-dodecanoyl-sn-glycerol 3-phosphate + Dodecanoate (n-C12:0)  (periplasm)
   Genes: WP_027864491.1

116. Phospholipase A1 (phosphatidate, n-C14:0) (periplasm) (PLIPA1A140pp), EC 3.1.1.32
   H2O + 1,2-ditetradecanoyl-sn-glycerol 3-phosphate -> 2-tetradecanoyl-sn-glycerol 3-phosphate + Tetradecanoate (n-C14:0)  (periplasm)
   Genes: WP_027864491.1

117. Phospholipase A1 (phosphatidate, n-C14:1) (periplasm) (PLIPA1A141pp), EC 3.1.1.32
   H2O + 1,2-ditetradec-7-enoyl-sn-glycerol 3-phosphate -> 2-tetradec-7-enoyl-sn-glycerol 3-phosphate + Tetradecenoate (n-C14:1)  (periplasm)
   Genes: WP_027864491.1

118. Phospholipase A1 (phosphatidate, n-C16:0) (periplasm) (PLIPA1A160pp), EC 3.1.1.32
   H2O + 1,2-dihexadecanoyl-sn-glycerol 3-phosphate -> 2-hexadecanoyl-sn-glycerol 3-phosphate + Hexadecanoate (n-C16:0)  (periplasm)
   Genes: WP_027864491.1

119. Phospholipase A1 (phosphatidate, n-C16:1) (periplasm) (PLIPA1A161pp)
   H2O + 1,2-dihexadec-9-enoyl-sn-glycerol 3-phosphate -> 2-hexadec-9-enoyl-sn-glycerol 3-phosphate + Hexadecenoate (n-C16:1)  (periplasm)
   Genes: WP_027864491.1

120. Phospholipase A1 (phosphatidate, n-C18:0) (periplasm) (PLIPA1A180pp), EC 3.1.1.32
   H2O + 1,2-dioctadecanoyl-sn-glycerol 3-phosphate -> 2-octadecanoyl-sn-glycerol 3-phosphate + Octadecanoate (n-C18:0)  (periplasm)
   Genes: WP_027864491.1

121. Phospholipase A1 (phosphatidate, n-C18:1) (periplasm) (PLIPA1A181pp)
   H2O + 1,2-dioctadec-11-enoyl-sn-glycerol 3-phosphate -> 2-octadec-11-enoyl-sn-glycerol 3-phosphate + Octadecenoate (n-C18:1)  (periplasm)
   Genes: WP_027864491.1

122. Phospholipase A1 (phosphatidylethanolamine, n-C12:0) (periplasm) (PLIPA1E120pp)
   H2O + Phosphatidylethanolamine (didodecanoyl, n-C12:0) -> 2-Acyl-sn-glycero-3-phosphoethanolamine (n-C12:0) + Dodecanoate (n-C12:0) + H+  (periplasm)
   Genes: WP_027864491.1

123. Phospholipase A1 (phosphatidylethanolamine, n-C14:0) (periplasm) (PLIPA1E140pp)
   H2O + Phosphatidylethanolamine (ditetradecanoyl, n-C14:0) -> 2-Acyl-sn-glycero-3-phosphoethanolamine (n-C14:0) + H+ + Tetradecanoate (n-C14:0)  (periplasm)
   Genes: WP_027864491.1

124. Phospholipase A1 (phosphatidylethanolamine, n-C14:1) (periplasm) (PLIPA1E141pp)
   H2O + Phosphatidylethanolamine (ditetradec-7-enoyl, n-C14:1) -> 2-Acyl-sn-glycero-3-phosphoethanolamine (n-C14:1) + H+ + Tetradecenoate (n-C14:1)  (periplasm)
   Genes: WP_027864491.1

125. Phospholipase A1 (phosphatidylethanolamine, n-C16:0) (periplasm) (PLIPA1E160pp), EC 3.1.1.32
   H2O + Phosphatidylethanolamine (dihexadecanoyl, n-C16:0) -> 2-Acyl-sn-glycero-3-phosphoethanolamine (n-C16:0) + H+ + Hexadecanoate (n-C16:0)  (periplasm)
   Genes: WP_027864491.1

126. Phospholipase A1 (phosphatidylethanolamine, n-C16:1) (periplasm) (PLIPA1E161pp)
   H2O + Phosphatidylethanolamine (dihexadec-9enoyl, n-C16:1) -> 2-Acyl-sn-glycero-3-phosphoethanolamine (n-C16:1) + H+ + Hexadecenoate (n-C16:1)  (periplasm)
   Genes: WP_027864491.1

127. Phospholipase A1 (phosphatidylethanolamine, n-C18:0) (periplasm) (PLIPA1E180pp), EC 3.1.1.32
   H2O + Phosphatidylethanolamine (dioctadecanoyl, n-C18:0) -> 2-Acyl-sn-glycero-3-phosphoethanolamine (n-C18:0) + H+ + Octadecanoate (n-C18:0)  (periplasm)
   Genes: WP_027864491.1

128. Phospholipase A1 (phosphatidylethanolamine, n-C18:1) (periplasm) (PLIPA1E181pp)
   H2O + Phosphatidylethanolamine (dioctadec-11-enoyl, n-C18:1) -> 2-Acyl-sn-glycero-3-phosphoethanolamine (n-C18:1) + H+ + Octadecenoate (n-C18:1)  (periplasm)
   Genes: WP_027864491.1

129. Phospholipase A2 (phosphatidate, n-C12:0) (periplasm) (PLIPA2A120pp), EC 3.1.1.4
   H2O + 1,2-didodecanoyl-sn-glycerol 3-phosphate -> 1-dodecanoyl-sn-glycerol 3-phosphate + Dodecanoate (n-C12:0) + H+  (periplasm)
   Genes: WP_027864491.1

130. Lysophospholipase L1 (2-acylglycerophosphotidate, n-C12:0) (periplasm) (LPLIPAL1A120pp), EC 3.1.1.5
   1-dodecanoyl-sn-glycerol 3-phosphate + H2O -> Dodecanoate (n-C12:0) + Glycerol 3-phosphate + H+  (periplasm)
   Genes: WP_027864166.1

131. Phospholipase A2 (phosphatidate, n-C14:0) (periplasm) (PLIPA2A140pp), EC 3.1.1.4
   H2O + 1,2-ditetradecanoyl-sn-glycerol 3-phosphate -> 1-tetradecanoyl-sn-glycerol 3-phosphate + H+ + Tetradecanoate (n-C14:0)  (periplasm)
   Genes: WP_027864491.1

132. Lysophospholipase L1 (2-acylglycerophosphotidate, n-C14:0) (periplasm) (LPLIPAL1A140pp), EC 3.1.1.5
   1-tetradecanoyl-sn-glycerol 3-phosphate + H2O -> Glycerol 3-phosphate + H+ + Tetradecanoate (n-C14:0)  (periplasm)
   Genes: WP_027864166.1

133. Phospholipase A2 (phosphatidate, n-C14:1) (periplasm) (PLIPA2A141pp), EC 3.1.1.4
   H2O + 1,2-ditetradec-7-enoyl-sn-glycerol 3-phosphate -> 1-tetradec-7-enoyl-sn-glycerol 3-phosphate + H+ + Tetradecenoate (n-C14:1)  (periplasm)
   Genes: WP_027864491.1

134. Lysophospholipase L1 (2-acylglycerophosphotidate, n-C14:1) (periplasm) (LPLIPAL1A141pp), EC 3.1.1.5
   1-tetradec-7-enoyl-sn-glycerol 3-phosphate + H2O -> Glycerol 3-phosphate + H+ + Tetradecenoate (n-C14:1)  (periplasm)
   Genes: WP_027864166.1

135. Phospholipase A2 (phosphatidate, n-C16:0) (periplasm) (PLIPA2A160pp), EC 3.1.1.4
   H2O + 1,2-dihexadecanoyl-sn-glycerol 3-phosphate -> 1-hexadecanoyl-sn-glycerol 3-phosphate + H+ + Hexadecanoate (n-C16:0)  (periplasm)
   Genes: WP_027864491.1

136. Lysophospholipase L1 (2-acylglycerophosphotidate, n-C16:0) (periplasm) (LPLIPAL1A160pp), EC 3.1.1.5
   1-hexadecanoyl-sn-glycerol 3-phosphate + H2O -> Glycerol 3-phosphate + H+ + Hexadecanoate (n-C16:0)  (periplasm)
   Genes: WP_027864166.1

137. Phospholipase A2 (phosphatidate, n-C16:1) (periplasm) (PLIPA2A161pp)
   H2O + 1,2-dihexadec-9-enoyl-sn-glycerol 3-phosphate -> 1-hexadec-9-enoyl-sn-glycerol 3-phosphate + H+ + Hexadecenoate (n-C16:1)  (periplasm)
   Genes: WP_027864491.1

138. Lysophospholipase L1 (2-acylglycerophosphotidate, n-C16:1) (periplasm) (LPLIPAL1A161pp)
   1-hexadec-9-enoyl-sn-glycerol 3-phosphate + H2O -> Glycerol 3-phosphate + H+ + Hexadecenoate (n-C16:1)  (periplasm)
   Genes: WP_027864166.1

139. Phospholipase A2 (phosphatidate, n-C18:0) (periplasm) (PLIPA2A180pp), EC 3.1.1.4
   H2O + 1,2-dioctadecanoyl-sn-glycerol 3-phosphate -> 1-octadecanoyl-sn-glycerol 3-phosphate + H+ + Octadecanoate (n-C18:0)  (periplasm)
   Genes: WP_027864491.1

140. Lysophospholipase L1 (2-acylglycerophosphotidate, n-C18:0) (periplasm) (LPLIPAL1A180pp), EC 3.1.1.5
   1-octadecanoyl-sn-glycerol 3-phosphate + H2O -> Glycerol 3-phosphate + H+ + Octadecanoate (n-C18:0)  (periplasm)
   Genes: WP_027864166.1

141. Phospholipase A2 (phosphatidate, n-C18:1) (periplasm) (PLIPA2A181pp)
   H2O + 1,2-dioctadec-11-enoyl-sn-glycerol 3-phosphate -> 1-octadec-11-enoyl-sn-glycerol 3-phosphate + H+ + Octadecenoate (n-C18:1)  (periplasm)
   Genes: WP_027864491.1

142. Lysophospholipase L1 (2-acylglycerophosphotidate, n-C18:1) (periplasm) (LPLIPAL1A181pp)
   1-octadec-11-enoyl-sn-glycerol 3-phosphate + H2O -> Glycerol 3-phosphate + H+ + Octadecenoate (n-C18:1)  (periplasm)
   Genes: WP_027864166.1

143. Phospholipase A2 (phosphatidylethanolamine, n-C12:0) (periplasm) (PLIPA2E120pp)
   H2O + Phosphatidylethanolamine (didodecanoyl, n-C12:0) -> 1-Acyl-sn-glycero-3-phosphoethanolamine (n-C12:0) + Dodecanoate (n-C12:0) + H+  (periplasm)
   Genes: WP_027864491.1

144. Lysophospholipase L1 (2-acylglycerophosphoethanolamine, n-C12:0) (periplasm) (LPLIPAL1E120pp)
   1-Acyl-sn-glycero-3-phosphoethanolamine (n-C12:0) + H2O -> Dodecanoate (n-C12:0) + Sn-Glycero-3-phosphoethanolamine + H+  (periplasm)
   Genes: WP_027864166.1

145. Phospholipase A2 (phosphatidylethanolamine, n-C14:0) (periplasm) (PLIPA2E140pp)
   H2O + Phosphatidylethanolamine (ditetradecanoyl, n-C14:0) -> 1-Acyl-sn-glycero-3-phosphoethanolamine (n-C14:0) + H+ + Tetradecanoate (n-C14:0)  (periplasm)
   Genes: WP_027864491.1

146. Lysophospholipase L1 (2-acylglycerophosphoethanolamine, n-C14:0) (periplasm) (LPLIPAL1E140pp)
   1-Acyl-sn-glycero-3-phosphoethanolamine (n-C14:0) + H2O -> Sn-Glycero-3-phosphoethanolamine + H+ + Tetradecanoate (n-C14:0)  (periplasm)
   Genes: WP_027864166.1

147. Phospholipase A2 (phosphatidylethanolamine, n-C14:1) (periplasm) (PLIPA2E141pp)
   H2O + Phosphatidylethanolamine (ditetradec-7-enoyl, n-C14:1) -> 1-Acyl-sn-glycero-3-phosphoethanolamine (n-C14:1) + H+ + Tetradecenoate (n-C14:1)  (periplasm)
   Genes: WP_027864491.1

148. Lysophospholipase L1 (2-acylglycerophosphoethanolamine, n-C14:1) (periplasm) (LPLIPAL1E141pp)
   1-Acyl-sn-glycero-3-phosphoethanolamine (n-C14:1) + H2O -> Sn-Glycero-3-phosphoethanolamine + H+ + Tetradecenoate (n-C14:1)  (periplasm)
   Genes: WP_027864166.1

149. Phospholipase A2 (phosphatidylethanolamine, n-C16:0) (periplasm) (PLIPA2E160pp)
   H2O + Phosphatidylethanolamine (dihexadecanoyl, n-C16:0) -> 1-Acyl-sn-glycero-3-phosphoethanolamine (n-C16:0) + H+ + Hexadecanoate (n-C16:0)  (periplasm)
   Genes: WP_027864491.1

150. Lysophospholipase L1 (2-acylglycerophosphoethanolamine, n-C16:0) (periplasm) (LPLIPAL1E160pp)
   1-Acyl-sn-glycero-3-phosphoethanolamine (n-C16:0) + H2O -> Sn-Glycero-3-phosphoethanolamine + H+ + Hexadecanoate (n-C16:0)  (periplasm)
   Genes: WP_027864166.1

151. Phospholipase A2 (phosphatidylethanolamine, n-C16:1) (periplasm) (PLIPA2E161pp)
   H2O + Phosphatidylethanolamine (dihexadec-9enoyl, n-C16:1) -> 1-Acyl-sn-glycero-3-phosphoethanolamine (n-C16:1) + H+ + Hexadecenoate (n-C16:1)  (periplasm)
   Genes: WP_027864491.1

152. Lysophospholipase L1 (2-acylglycerophosphoethanolamine, n-C16:1) (periplasm) (LPLIPAL1E161pp)
   1-Acyl-sn-glycero-3-phosphoethanolamine (n-C16:1) + H2O -> Sn-Glycero-3-phosphoethanolamine + H+ + Hexadecenoate (n-C16:1)  (periplasm)
   Genes: WP_027864166.1

153. Phospholipase A2 (phosphatidylethanolamine, n-C18:0) (periplasm) (PLIPA2E180pp)
   H2O + Phosphatidylethanolamine (dioctadecanoyl, n-C18:0) -> 1-Acyl-sn-glycero-3-phosphoethanolamine (n-C18:0) + H+ + Octadecanoate (n-C18:0)  (periplasm)
   Genes: WP_027864491.1

154. Lysophospholipase L1 (2-acylglycerophosphoethanolamine, n-C18:0) (periplasm) (LPLIPAL1E180pp)
   1-Acyl-sn-glycero-3-phosphoethanolamine (n-C18:0) + H2O -> Sn-Glycero-3-phosphoethanolamine + H+ + Octadecanoate (n-C18:0)  (periplasm)
   Genes: WP_027864166.1

155. Phospholipase A2 (phosphatidylethanolamine, n-C18:1) (periplasm) (PLIPA2E181pp)
   H2O + Phosphatidylethanolamine (dioctadec-11-enoyl, n-C18:1) -> 1-Acyl-sn-glycero-3-phosphoethanolamine (n-C18:1) + H+ + Octadecenoate (n-C18:1)  (periplasm)
   Genes: WP_027864491.1

156. Lysophospholipase L1 (2-acylglycerophosphoethanolamine, n-C18:1) (periplasm) (LPLIPAL1E181pp)
   1-Acyl-sn-glycero-3-phosphoethanolamine (n-C18:1) + H2O -> Sn-Glycero-3-phosphoethanolamine + H+ + Octadecenoate (n-C18:1)  (periplasm)
   Genes: WP_027864166.1

Genes: WP_027866770.1, WP_027863718.1, WP_020653257.1, WP_051306555.1, WP_027866710.1, WP_027865218.1, WP_084416627.1, WP_027865303.1, WP_036215614.1, WP_027866803.1, WP_027864166.1, WP_027863700.1, WP_027864491.1, WP_084416637.1, WP_027867688.1, WP_051306614.1